Proline degradation in Tolumonas auensis DSM 9187

Genome GCF_000023065.1 (Gammaproteobacteria); 1 of 2 orthologous groups present.

- AdhE, Succinate-semialdehyde dehydrogenase (COG1012; EC 1.2.1.16): TOLA_RS05665 (WP_012729332.1, 487 aa), TOLA_RS08630 (WP_015878778.1, 467 aa), TOLA_RS11050 (WP_015879243.1, 889 aa)
Not found in this genome: PutA (COG0506)
